Glutamine biosynthesis in Halobaculum magnesiiphilum NBRC 109044

Genome GCF_019823105.1 (Euryarchaeota); 5 of 6 orthologous groups present.

- GdhA, Glutamate dehydrogenase (COG0334; EC 1.4.1.2;EC 1.4.1.4): K6T50_RS02855 (WP_222607921.1, 438 aa), K6T50_RS02860 (WP_222607922.1, 418 aa), K6T50_RS16075 (WP_225935451.1, 433 aa)
  L-glutamate + NAD(+) + H2O = 2-oxoglutarate + NH4(+) + NADH + H(+); L-glutamate + NADP(+) + H2O = 2-oxoglutarate + NH4(+) + NADPH + H(+)
- GlnA, Glutamine synthetase (COG0174; EC 6.3.1.2): K6T50_RS09855 (WP_222606437.1, 459 aa)
  L-glutamate + NH4(+) + ATP = L-glutamine + ADP + phosphate + H(+)
- GltB1, Glutamate synthase domain 1 (COG0067; EC 1.4.1.13): K6T50_RS14680 (WP_222607309.1, 1514 aa)
  2 L-glutamate + NADP(+) = L-glutamine + 2-oxoglutarate + NADPH + H(+)
- GltB2, Glutamate synthase domain 2 (COG0069; EC 1.4.1.13): K6T50_RS14680 (WP_222607309.1, 1514 aa)
  2 L-glutamate + NADP(+) = L-glutamine + 2-oxoglutarate + NADPH + H(+)
- GltB3, Glutamate synthase domain 3 (COG0070; EC 1.4.1.13): K6T50_RS14680 (WP_222607309.1, 1514 aa)
  2 L-glutamate + NADP(+) = L-glutamine + 2-oxoglutarate + NADPH + H(+)
Not found in this genome: GltD (COG0493)
